Isoprenoid biosynthesis in Anabaena cylindrica PCC 7122

Genome GCF_000317695.1 (Cyanobacteriota); 11 of 18 orthologous groups present.

- GpsA, Glycerol-3-phosphate dehydrogenase (COG0240; EC 1.1.1.94): ANACY_RS14350 (WP_015214950.1, 321 aa)
  (1) sn-glycerol 3-phosphate + NAD(+) = dihydroxyacetone phosphate + NADH + H(+). (2) sn-glycerol 3-phosphate + NADP(+) = dihydroxyacetone phosphate + NADPH + H(+)
- DAK1, Dihydroxyacetone kinase (COG2376; EC 2.7.1.29;EC 2.7.1.121): ANACY_RS27650 (WP_015217544.1, 216 aa), ANACY_RS27655 (WP_015217545.1, 357 aa)
  dihydroxyacetone + ATP = dihydroxyacetone phosphate + ADP + H(+); dihydroxyacetone + phosphoenolpyruvate = dihydroxyacetone phosphate + pyruvate
- GldA, Glycerol dehydrogenase (COG0371; EC 1.1.1.6): ANACY_RS24905 (WP_015217006.1, 391 aa)
  glycerol + NAD(+) = dihydroxyacetone + NADH + H(+)
- LldD, Isopentenyl-diphosphate delta-isomerase (COG1304; EC 5.3.3.2): ANACY_RS22905 (WP_015216602.1, 349 aa), ANACY_RS25460 (WP_015217113.1, 387 aa)
  isopentenyl diphosphate = dimethylallyl diphosphate
- Dxr, 1-deoxy-D-xylulose 5-phosphate reductoisomerase (COG0743; EC 1.1.1.267): ANACY_RS12390 (WP_015214585.1, 398 aa)
  2-C-methyl-D-erythritol 4-phosphate + NADP(+) = 1-deoxy-D-xylulose 5-phosphate + NADPH + H(+)
- IspA, Geranylgeranyl pyrophosphate synthase (COG0142; EC 2.5.1.10): ANACY_RS02800 (WP_015212813.1, 323 aa), ANACY_RS16120 (WP_015215280.1, 309 aa)
  isopentenyl diphosphate + (2E)-geranyl diphosphate = (2E,6E)-farnesyl diphosphate + diphosphate
- IspD, 2-C-methyl-D-erythritol 4-phosphate cytidylyltransferase (COG1211; EC 2.7.7.60): ANACY_RS10045 (WP_015214171.1, 225 aa)
  2-C-methyl-D-erythritol 4-phosphate + CTP + H(+) = 4-CDP-2-C-methyl-D-erythritol + diphosphate
- IspE, 4-diphosphocytidyl-2-C-methyl-D-erythritol 2-phosphate synthase (COG1947; EC 2.7.1.148): ANACY_RS03190 (WP_015212890.1, 317 aa)
  4-CDP-2-C-methyl-D-erythritol + ATP = 4-CDP-2-C-methyl-D-erythritol 2-phosphate + ADP + H(+)
- IspF, 2-C-methyl-D-erythritol 2,4-cyclodiphosphate synthase (COG0245; EC 4.6.1.12): ANACY_RS13120 (WP_015214720.1, 160 aa)
  4-CDP-2-C-methyl-D-erythritol 2-phosphate = 2-C-methyl-D-erythritol 2,4-cyclic diphosphate + CMP
- IspG, 4-hydroxy-3-methylbut-2-enyl diphosphate synthase IspG/GcpE (COG0821; EC 1.17.7.1;EC 1.17.7.3): ANACY_RS09995 (WP_015214161.1, 408 aa)
  (2E)-4-hydroxy-3-methylbut-2-enyl diphosphate + 2 oxidized [2Fe-2S]-[ferredoxin] + H2O = 2-C-methyl-D-erythritol 2,4-cyclic diphosphate + 2 reduced [2Fe-2S]-[ferredoxin] + H(+); (2E)-4-hydroxy-3-methylbut-2-enyl diphosphate + oxidized [flavodoxin] + H2O + 2 H(+) = 2-C-methyl-D-erythritol 2,4-cyclic diphosphate + reduced [flavodoxin]
- IspH, 4-Hydroxy-3-methylbut-2-enyl diphosphate reductase IspH (COG0761; EC 1.17.7.4): ANACY_RS11185 (WP_042465958.1, 399 aa)
  (1) isopentenyl diphosphate + 2 oxidized [2Fe-2S]-[ferredoxin] + H2O = (2E)-4-hydroxy-3-methylbut-2-enyl diphosphate + 2 reduced [2Fe-2S]-[ferredoxin] + 2 H(+). (2) dimethylallyl diphosphate + 2 oxidized [2Fe-2S]-[ferredoxin] + H2O = (2E)-4-hydroxy-3-methylbut-2-enyl diphosphate + 2 reduced [2Fe-2S]-[ferredoxin] + 2 H(+)
Not found in this genome: GlpA (COG0578), PksG (COG3425), HMG1 (COG1257), ERG12 (COG1577), ERG8 (COG3890), MVD1 (COG3407), Idi (COG1443)
